# Phytohormone action > cytokinin > biosynthesis

Organism: Helianthus annuus
Source: MapMan bin assignment (PLAZA 5.0)

Phytohormone action > cytokinin > biosynthesis > adenylate isopentenyltransferase (11):
- HanXRQChr01g0002341
- HanXRQChr03g0063821
- HanXRQChr03g0072551
- HanXRQChr03g0089021
- HanXRQChr03g0089051
- HanXRQChr10g0282851
- HanXRQChr12g0380671
- HanXRQChr15g0466641
- HanXRQChr16g0529411
- HanXRQChr17g0552331
- HanXRQChr17g0567541

Phytohormone action > cytokinin > biosynthesis > cytokinin phosphoribohydrolase (14):
HanXRQChr14g0430141, HanXRQChr17g0539141, HanXRQChr06g0183601, HanXRQChr01g0027371, HanXRQChr12g0374771, HanXRQChr02g0053761, HanXRQChr15g0492801, HanXRQChr14g0454281, HanXRQChr11g0350091, HanXRQChr03g0070761, HanXRQChr07g0195291, HanXRQChr01g0016511, HanXRQChr13g0398261, HanXRQChr05g0148011

Identifier: 11.4.1
Parent bin: Phytohormone action > cytokinin
Child terms with annotated genes: Phytohormone action > cytokinin > biosynthesis > adenylate isopentenyltransferase (11); Phytohormone action > cytokinin > biosynthesis > cytokinin phosphoribohydrolase (14)
